L-leucine degradation in Neopipo cinnamomea

Class: Amino-acid degradation. Proteins placed by automatic annotation (unreviewed entries).

Sub-pathway: (S)-3-hydroxy-3-methylglutaryl-CoA from 3-isovaleryl-CoA
Step 1 of 3: isovaleryl-CoA dehydrogenase (EC 1.3.8.4); short-chain acyl-CoA dehydrogenase (EC 1.3.8.1). Genes: Ivd (NEOCIN_R09225, A0A7K4R4R7)
  3-methylbutanoyl-CoA + oxidized [electron-transfer flavoprotein] + H(+) = 3-methylbut-2-enoyl-CoA + reduced [electron-transfer flavoprotein] [RHEA:12276]
  hexanoyl-CoA + oxidized [electron-transfer flavoprotein] + H(+) = (2E)-hexenoyl-CoA + reduced [electron-transfer flavoprotein] [RHEA:43464]
  pentanoyl-CoA + oxidized [electron-transfer flavoprotein] + H(+) = (2E)-pentenoyl-CoA + reduced [electron-transfer flavoprotein] [RHEA:43456]
  butanoyl-CoA + oxidized [electron-transfer flavoprotein] + H(+) = (2E)-butenoyl-CoA + reduced [electron-transfer flavoprotein] [RHEA:24004]
Step 2 of 3: methylcrotonoyl-CoA carboxylase (EC 6.4.1.4). Genes: NEOCIN_R00366 (A0A7K4QH92)
  3-methylbut-2-enoyl-CoA + hydrogencarbonate + ATP = 3-methyl-(2E)-glutaconyl-CoA + ADP + phosphate + H(+) [RHEA:13589]
